AGORA2 Staphylococcus lugdunensis ACS 027 V Sch2: Sulfur metabolism
Organism: Staphylococcus lugdunensis ACS 027 V Sch2
9 reactions and 20 genes.

reaction | equation | compartment | EC | gene rule | PMID
S-Alkyl-L-cysteine S-oxide alkyl-sulfenate-lyase | S-Alkyl-L-cysteine S-oxide <-> 2-aminoacrylic acid + Alkyl sulfenate | cytosol | - | metC [WP_002461093.1] or WP_002479265.1 or HMPREF9308_RS10025 | -
Adenosine phosphosulfate reductase (Menaquinol) | Menaquinol 8 + Phosphoadenosine phosphosulfate -> 2 H+ + Menaquinone 8 + adenosine 3,5-bismonophosphate(4-) + Sulfite | cytosol | 1.8.4.8 | 883164.3.1005_12.peg | -
sulfite reductase (NADPH2) | 5 H+ + 3 NADPH + Sulfite -> 3 H2O + Hydrogen sulfide + 3 NADP+ | cytosol | 1.8.1.2 | 883164.3.1006_15.peg or 883164.3.1007_14.peg | -
Thiosulfate thiol sulfurtransferase | 2 Reduced glutathione + thiosulfate(2-) <-> Oxidized glutathione + Hydrogen sulfide + Sulfite | cytosol | - | AL499_RS04280 [WP_002459625.1] or WP_002458941.1 or HMPREF9308_RS01665 | -
thiol-containing-reductant:hydroperoxide oxidoreductase | 2 Aryl thiol + Hydroperoxide <-> H2O + alcohol + Oxidized thiol-containing reductant (R-S-S-R) | cytosol | - | WP_002479246.1 or WP_002477972.1 or WP_002478033.1 or AL499_RS04360 [WP_002459661.1] | -
2-mercaptoethanesulfonate,acetoacetate:NADP+ oxidoreductase | Acetoacetate + Coenzyme M + NADP+ <-> CO2 + NADPH + 2-(2-Oxopropylthio)ethanesulfonate | cytosol | - | trxB [WP_002479331.1] | -
S-Methyl-3-phospho-1-thio-D-glycerate phosphohydrolase | H2O + S-Methyl-3-phospho-1-thio-D-glycerate <-> H+ + S-Methyl-1-thio-D-glycerate + phosphate | cytosol | - | HMPREF9308_RS06920 | -
AMP,sulfite:thioredoxin-disulfide oxidoreductase(adenosine-5-phosphosulfate-forming) | H2O + Phosphoadenosine phosphosulfate + Reduced thioredoxin -> AMP + 2 H+ + phosphate + Sulfite + Oxidized thioredoxin | cytosol | 1.8.4.10 | HMPREF9308_RS05190 and HMPREF9308_RS05190 | -
Thioredoxin reductase (EC 1.8.1.9) | H+ + NADPH + Oxidized thioredoxin <-> NADP+ + Reduced thioredoxin | cytosol | 1.8.1.9 | HMPREF9308_RS06680 or HMPREF9308_RS02310 or ypdA [WP_002478167.1] or HMPREF9308_RS10800 | -